A KEGG organism pathway
Organism: Methanosarcina siciliae C2J (Prokaryotes > Archaea > Methanobacteriota > Methanosarcina)
The steps and any description are KEGG's general ones. This genome's genes are matched to them by orthology.

Reaction sequence 1:
1) D-Glucose 1-phosphate => dTDP-glucose. dTTP + D-Glucose 1-phosphate <=> Diphosphate + dTDP-glucose (R02328, EC 2.7.7.24). Catalysed by glucose-1-phosphate thymidylyltransferase: MSSAC_3283, MSSAC_3326; UDP-N-acetylglucosamine diphosphorylase / glucose-1-phosphate thymidylyltransferase / UDP-N-acetylgalactosamine diphosphorylase / glucosamine-1-phosphate N-acetyltransferase / galactosamine-1-phosphate N-acetyltransferase: MSSAC_3286.
2) dTDP-glucose => dTDP-4-oxo-6-deoxy-D-glucose. dTDP-glucose <=> dTDP-4-oxo-6-deoxy-D-glucose + H2O (R06513, EC 4.2.1.46). Catalysed by dTDP-glucose 4,6-dehydratase: MSSAC_3328, MSSAC_3570.
3) dTDP-4-oxo-6-deoxy-D-glucose <=> dTDP-4-dehydro-beta-L-rhamnose (R06514, EC 5.1.3.13). Catalysed by dTDP-4-dehydrorhamnose 3,5-epimerase: MSSAC_2290, MSSAC_3571, MSSAC_4179.
4) dTDP-4-dehydro-beta-L-rhamnose => dTDP-L-rhamnose. dTDP-L-rhamnose + NADP+ <=> dTDP-4-dehydro-beta-L-rhamnose + NADPH + H+ (R02777, EC 1.1.1.133). Catalysed by dTDP-4-dehydrorhamnose reductase: MSSAC_3327.

Reaction sequence 2:
1) UDP-N,N'-diacetylbacillosamine => 2,4-Diacetamido-2,4,6-trideoxy-D-mannopyranose. UDP-N,N'-diacetylbacillosamine + H2O <=> UDP + 2,4-Diacetamido-2,4,6-trideoxy-D-mannopyranose (R10187, EC 3.2.1.184). Catalysed by GDP/UDP-N,N'-diacetylbacillosamine 2-epimerase (hydrolysing): MSSAC_2016.
2) 2,4-Diacetamido-2,4,6-trideoxy-D-mannopyranose => N,N'-Diacetyllegionaminate. 2,4-Diacetamido-2,4,6-trideoxy-D-mannopyranose + Phosphoenolpyruvate + H2O <=> N,N'-Diacetyllegionaminate + Orthophosphate (R10304, EC 2.5.1.101). Catalysed by N,N'-diacetyllegionaminate synthase: MSSAC_2015.
3) N,N'-Diacetyllegionaminate => CMP-N,N'-diacetyllegionaminate. CTP + N,N'-Diacetyllegionaminate <=> CMP-N,N'-diacetyllegionaminate + Diphosphate (R10182, EC 2.7.7.82). Catalysed by CMP-N,N'-diacetyllegionaminic acid synthase: MSSAC_2014.

Reaction sequence 3 (genes listed for only part of it):
1) D-Glucose 1-phosphate <=> CDP-glucose. CTP + D-Glucose 1-phosphate <=> Diphosphate + CDP-glucose (R00956, EC 2.7.7.33). Catalysed by glucose-1-phosphate cytidylyltransferase: MSSAC_4177.
2) CDP-glucose => CDP-4-dehydro-6-deoxy-D-glucose. CDP-glucose <=> CDP-4-dehydro-6-deoxy-D-glucose + H2O (R02426, EC 4.2.1.45). Catalysed by CDP-glucose 4,6-dehydratase: MSSAC_4178.
3) CDP-4-dehydro-6-deoxy-D-glucose => CDP-4-dehydro-3,6-dideoxy-D-glucose. Reaction R03391 or R03392. No gene is listed for this step.
4) CDP-4-dehydro-3,6-dideoxy-D-glucose => CDP-abequose. Reaction R08711. No gene is listed for this step.

Further reactions:
- UDP-glucose => UDP-glucuronate. UDP-glucose + H2O + 2 NAD+ <=> UDP-glucuronate + 2 NADH + 2 H+ (R00286, EC 1.1.1.22). Catalysed by UDPglucose 6-dehydrogenase: MSSAC_4133.
- UDP-2,3-diacetamido-2,3-dideoxy-alpha-D-glucuronate <=> UDP-2,3-diacetamido-2,3-dideoxy-alpha-D-mannuronate (R09600, EC 5.1.3.23). Catalysed by UDP-GlcNAc3NAcA epimerase: MSSAC_1840, MSSAC_3566.
- GDP-mannose => GDP-4-dehydro-6-deoxy-D-mannose. GDP-mannose <=> GDP-4-dehydro-6-deoxy-D-mannose + H2O (R00888, EC 4.2.1.47). Catalysed by GDPmannose 4,6-dehydratase: MSSAC_4173, MSSAC_4174.
- UDP-N-acetyl-D-mannosamine => UDP-N-acetyl-D-mannosaminouronate. UDP-N-acetyl-D-mannosamine + 2 NAD+ + H2O <=> UDP-N-acetyl-D-mannosaminouronate + 2 NADH + 2 H+ (R03317, EC 1.1.1.336). Catalysed by UDP-N-acetyl-D-mannosaminuronic acid dehydrogenase: MSSAC_4149.
- D-Mannose 1-phosphate <=> GDP-mannose. GTP + D-Mannose 1-phosphate <=> Diphosphate + GDP-mannose (R00885, EC 2.7.7.13). Catalysed by mannose-1-phosphate guanylyltransferase: MSSAC_2923; mannose-1-phosphate guanylyltransferase / mannose-6-phosphate isomerase: MSSAC_3572, MSSAC_4172.
- D-Glucose 1-phosphate <=> UDP-glucose. UTP + D-Glucose 1-phosphate <=> Diphosphate + UDP-glucose (R00289, EC 2.7.7.9). Catalysed by UTP--glucose-1-phosphate uridylyltransferase: MSSAC_4134.
- N-Acetyl-alpha-D-glucosamine 1-phosphate => UDP-N-acetyl-alpha-D-glucosamine. UTP + N-Acetyl-alpha-D-glucosamine 1-phosphate <=> Diphosphate + UDP-N-acetyl-alpha-D-glucosamine (R00416, EC 2.7.7.23). Catalysed by UDP-N-acetylglucosamine diphosphorylase / glucose-1-phosphate thymidylyltransferase / UDP-N-acetylgalactosamine diphosphorylase / glucosamine-1-phosphate N-acetyltransferase / galactosamine-1-phosphate N-acetyltransferase: MSSAC_3286.

This pathway is O-Antigen nucleotide sugar biosynthesis - Methanosarcina siciliae C2J.
KEGG pathway msj00541
Class: Metabolism > Glycan biosynthesis and metabolism

Modules complete in this genome:
- dTDP-L-Rha biosynthesis, Glc-1P => dTDP-L-Rha (M00793)
- GDP-D-Rha4N biosynthesis, Fru-6P => GDP-D-Rha4N (M01006)
- CMP-Leg5Ac7Ac biosynthesis, UDP-BacNAc4NAc => CMP-Leg5Ac7Ac (M01011)
